Polyunsaturated fatty acid biosynthesis in Cettia cetti

Class: Lipid metabolism. Proteins placed by automatic annotation (unreviewed entries).

Other members. Genes: Fads1_1 (CETCET_R03051, A0A7L3QQP2), Fads2 (CETCET_R03246, A0A7L3QR58)
